Carbohydrate metabolism > nucleotide sugar biosynthesis > UDP-D-xylose biosynthesis > UDP-D-apiose / UPD-D-xylose synthetase
Acer truncatum, MapMan bin assignment (PLAZA 5.0)

Identifier: 3.13.5.2
Parent bin: Carbohydrate metabolism > nucleotide sugar biosynthesis > UDP-D-xylose biosynthesis

Genes assigned to this bin (1):
- Atru.chr3.3405
